Clusters of the STRING functional association network
Organism: Bos taurus
Each line gives the genes, then the name.

CD68, MSR1, CLEC4F, IRF5, TIMD4, VSIG4, CD5L -> Mixed, incl. Regulation of complement activation, alternative pathway, and LDL
CD207, GP2, CD209, CD1A, FCGR1A, CLEC4E, SIGLEC1, CLEC1A, ICAM3, CD163, CLEC5A, CLEC6A, FCER1G, SPN, CLEC10A, CLEC4D, CLEC12A, ENSBTAP00000059637, LOC515418, LOC101907857, CLEC4A, LILRA4, CD83, FCGR3A, FCGR2A, SYK, LOC104969408 -> Mixed, incl. CD209-like, C-type lectin-like domain, and Immunoglobulin receptor activity
FCGR1A, CLEC4E, CLEC1A, CLEC5A, CLEC6A, FCER1G, CLEC10A, CLEC4D, CLEC12A, ENSBTAP00000059637, LOC101907857, CLEC4A, LILRA4, FCGR3A, FCGR2A, SYK -> Mixed, incl. Fc-gamma receptor signaling pathway, and CD209-like, C-type lectin-like domain
CLEC4E, CLEC1A, CLEC5A, CLEC6A, FCER1G, CLEC10A, CLEC4D, CLEC12A, CLEC4A, FCGR3A, SYK -> Dectin-2 family, and Dendritic cell antigen processing and presentation
CLEC5A, CLEC6A, FCER1G, FCGR3A, SYK -> IgE receptor activity, and Beta selection
FCGR1A, ENSBTAP00000059637, LOC101907857, LILRA4, FCGR2A -> FCGR activation, and Inhibitory MHC class I receptor activity
CD207, GP2, CD209, CD1A, SIGLEC1, ICAM3, CD163, SPN, LOC515418, CD83, LOC104969408 -> Mixed, incl. MHC-I family domain, and CD209-like, C-type lectin-like domain
GP2, CD209, ICAM3, CD163, LOC104969408 -> Mixed, incl. Intercellular adhesion molecule, and Virion
CD300LF, LOC509881, TREML2, LOC526163, CD300LB, CD300E, TREM1, TREM2, TYROBP, CD300A -> Mixed, incl. Microglial cell activation involved in immune response, and SHP2-interacting transmembrane adaptor protein, SIT
TREML2, CD300LB, TREM1, TREM2, TYROBP -> Microglial cell activation involved in immune response, and Neutrophil-mediated killing of gram-negative bacterium
SELE, GLYCAM1, SELP, SELPLG, HECA, SELL, GLG1, LOC616254, MADCAM1, ENSBTAP00000070516 -> Mixed, incl. Selectin superfamily, and Integrin binding involved in cell-matrix adhesion
GLYCAM1, SELP, SELPLG, SELL, MADCAM1 -> Selectin superfamily, and Integrin binding involved in cell-matrix adhesion
NFKBIB, NFKB2, IRAK2, IKBKG, CYLD, RIPK1, CASP7, MAP3K14, BCL3, TRAF2, FAS, TRADD, TAB2, RELA, CARD6, TNIP2, RIPK2, REL, IRAK1, TRAF6, NFKBIA, FADD, RIPK3, NFKB1, NOD2, IRAK4, BIRC3, TNF, NFKBIE, TRAF1, FASLG, BIRC2, RELB, NOD1, XIAP, MAP3K7, MAP3K8, TAB1, CARD9, CASP8, TAB3, CHUK, TRAF5, TNFRSF1A, CFLAR, IKBKB -> TWEAK signaling pathway, and JNK (c-Jun kinases) phosphorylation and  activation mediated by activated human TAK1
NFKBIB, NFKB2, IRAK2, IKBKG, CYLD, RIPK1, CASP7, MAP3K14, BCL3, TRAF2, FAS, TRADD, TAB2, RELA, TNIP2, REL, IRAK1, TRAF6, NFKBIA, FADD, RIPK3, NFKB1, IRAK4, BIRC3, TNF, NFKBIE, TRAF1, FASLG, BIRC2, RELB, XIAP, MAP3K7, MAP3K8, TAB1, CASP8, TAB3, CHUK, TRAF5, TNFRSF1A, CFLAR, IKBKB -> TWEAK signaling pathway, and JNK (c-Jun kinases) phosphorylation and  activation mediated by activated human TAK1
IRAK2, RIPK1, CASP7, MAP3K14, TRAF2, FAS, TRADD, TAB2, IRAK1, TRAF6, FADD, RIPK3, IRAK4, BIRC3, TNF, TRAF1, FASLG, BIRC2, XIAP, MAP3K7, TAB1, CASP8, TAB3, TRAF5, TNFRSF1A, CFLAR -> TNFR1-induced NFkappaB signaling pathway, and Necroptotic signaling pathway
RIPK1, CASP7, TRAF2, TRADD, RIPK3, BIRC3, TNF, TRAF1, BIRC2, XIAP, CASP8, TNFRSF1A -> Mixed, incl. Regulation by c-FLIP, and BIRC2/BIRC3, UBA domain
RIPK1, TRAF2, TRADD, TNF, TNFRSF1A -> Tumor necrosis factor receptor superfamily complex, and RIP homotypic interaction motif
IRAK2, MAP3K14, TAB2, IRAK1, TRAF6, IRAK4, MAP3K7, TAB1, TAB3, TRAF5 -> IRAK2 mediated activation of TAK1 complex, and Death domain
IRAK2, TAB2, IRAK1, TRAF6, IRAK4 -> IRAK2 mediated activation of TAK1 complex, and Death domain
NFKBIB, NFKB2, IKBKG, RELA, REL, NFKBIA, NFKB1, NFKBIE, RELB, CHUK, IKBKB -> RIP-mediated NFkB activation via ZBP1, and NF-kappa-B/Dorsal
IKBKG, RELA, NFKBIA, NFKB1, CHUK, IKBKB -> RIP-mediated NFkB activation via ZBP1
CARD6, RIPK2, NOD2, NOD1, CARD9 -> CARD domain binding
TLR5, MYD88, CGAS, UNC93B1, TLR4, TLR2, LY96, IKBKE, IFI16, TRIM21, TLR10, CD14, LBP, TBK1, HMGB1, TLR9, IRF3, TLR6, ZBP1, DDX41, TANK, LOC517016, LOC514978, IRF7, STING1, IFNB1-4, TLR3, LOC784525, TRAF3, TIRAP, TLR7 -> Toll-like receptor signaling pathway, and Positive regulation of type I interferon-mediated signaling pathway
TLR5, MYD88, UNC93B1, TLR4, TLR2, LY96, TLR10, CD14, LBP, HMGB1, TLR9, TLR6, LOC514978, TLR3, LOC784525, TIRAP, TLR7 -> MyD88-dependent toll-like receptor signaling pathway, and Toll-like receptor binding
TLR5, MYD88, UNC93B1, TLR2, HMGB1, TLR9, TLR6, TLR3, TIRAP, TLR7 -> MyD88-dependent toll-like receptor signaling pathway, and Toll-like receptor 3 signaling pathway
TLR5, MYD88, TLR2, TLR6, TIRAP -> Toll-like receptor 2 binding, and Detection of bacterial lipopeptide
DIS3L, TENT4A, EXOSC9, SKIV2L, ZCCHC8, RBM7, MPHOSPH6, EXOSC8, EXOSC1, EXOSC4, EXOSC5, EXOSC7, EXOSC3, DIS3, ZCCHC7, ZFC3H1, TTC37, MTREX, EXOSC10, TENT4B, C1D, EXOSC2, RBM26, WDR61, EXOSC6 -> Nuclear exosome (RNase complex), and TRAMP complex
TLR4, LY96, CD14, LBP, LOC514978 -> Lipopolysaccharide receptor complex, and BPI/LBP/Plunc family
DIS3L, EXOSC9, SKIV2L, MPHOSPH6, EXOSC8, EXOSC1, EXOSC4, EXOSC5, EXOSC7, EXOSC3, DIS3, TTC37, MTREX, EXOSC10, C1D, EXOSC2, WDR61, EXOSC6 -> Nuclear exosome (RNase complex), and Ski complex
CGAS, IKBKE, IFI16, TRIM21, TBK1, IRF3, ZBP1, DDX41, TANK, LOC517016, IRF7, STING1, TRAF3 -> Activation of IRF3/IRF7 mediated by TBK1/IKK epsilon, and Regulation of innate immune responses to cytosolic DNA
IKBKE, TBK1, IRF3, ZBP1, TANK, IRF7, TRAF3 -> Activation of IRF3/IRF7 mediated by TBK1/IKK epsilon
CGAS, IFI16, TRIM21, DDX41, STING1 -> Regulation of innate immune responses to cytosolic DNA, and Paracrine signaling
EXOSC9, EXOSC8, EXOSC1, EXOSC4, EXOSC5, EXOSC7, EXOSC3, DIS3, MTREX, EXOSC10, EXOSC2, EXOSC6 -> Nuclear exosome (RNase complex)
IL18R1, IL1B, IL36B, IL1R1, IL1RL2, IL1R2, IL1A, SIGIRR, IL36RN, IL1F10, IL33, IL1RL1, IL37, IL36G, IL1RAP, IL18RAP, IL36A, IL18BP, IL18, IL1RN -> Interleukin-1 family, and interleukin-1 receptor activity
IL1B, IL36B, IL1R1, IL1RL2, IL1R2, IL1A, IL36RN, IL1F10, IL33, IL1RL1, IL36G, IL1RAP, IL36A, IL1RN -> Interleukin-36 pathway, and Interleukin-1 conserved site
IL1B, IL1R1, IL1R2, IL1A, IL1RN -> Interleukin-1 conserved site, and Regulation of interleukin-1-mediated signaling pathway
IL36B, IL1RL2, IL36RN, IL36G, IL36A -> Interleukin-36 pathway
EXOSC8, EXOSC1, EXOSC4, EXOSC7, EXOSC3, EXOSC2, EXOSC6 -> U4 snRNA 3-end processing
IL18R1, IL37, IL18RAP, IL18BP, IL18 -> Cellular response to interleukin-18, and interleukin-18 binding
NLRP6, NLRP3, NAIP, NLRP9, NLRC4, GSDMB, GSDME, GSDMC, NLRP1, PYCARD, CASP4, NLRP12, MEFV, ENSBTAP00000065329, PSTPIP1, CASP1, GSDMD -> Inflammasome complex, and Gasdermin, pore forming domain
